Cysteine Metabolism in Pediococcus argentinicus DSM 23026
Subsystem of EMBL GEMs Pediococcus argentinicus DSM 23026, a genome-scale metabolic model of Pediococcus argentinicus DSM 23026. It holds 8 reactions and 8 genes.
The model file names no subsystems; reactions are grouped by the subsystem or pathway that their identifiers have in BiGG, VMH, KEGG or MetaCyc, so a group may be only a fragment of its pathway.

- Cys-Gly + H2O → L-Cysteine + Glycine in the cytosol. Alanyl aminopeptidase (cys-gly) (EC 3.4.13.18), encoded by WP_057798699.1 or WP_057799906.1.
- L-Cysteine → L-Alanine + Sulfur in the cytosol. Cysteine desulfurase, encoded by WP_057798699.1.
- ATP + GTP + H2O + Sulfate → Adenosine 5'-phosphosulfate + GDP + Phosphate + Diphosphate in the cytosol. Sulfate adenyltransferase (EC 2.7.7.4), encoded by WP_057798657.1.
- Adenosine 5'-phosphosulfate + ATP → ADP + H+ + 3'-Phosphoadenylyl sulfate in the cytosol. Adenylyl-sulfate kinase (EC 2.7.1.25), encoded by WP_057800535.1.
- 3'-Phosphoadenylyl sulfate + Reduced thioredoxin → 2 H+ + Adenosine 3',5'-bisphosphate + Sulfite + Oxidized thioredoxin in the cytosol. Phosphoadenylyl-sulfate reductase (thioredoxin) (EC 1.8.4.8), encoded by WP_057798285.1.
- H2O + Adenosine 3',5'-bisphosphate → AMP + Phosphate in the cytosol. 3',5'-bisphosphate nucleotidase (EC 3.1.3.7), no gene assigned.
- Acetyl-CoA + L-Serine ⇌ O-Acetyl-L-serine + Coenzyme A in the cytosol. Serine O-acetyltransferase (EC 2.3.1.30), encoded by WP_057798723.1 or WP_057799661.1.
- O-Acetyl-L-serine + Thiosulfate → Acetate + S-Sulfo-L-cysteine in the cytosol. O-acetyl-L-serine sulfhydrylase (EC 2.5.1.47), encoded by WP_057799577.1.

Genes: WP_057800535.1, WP_057798699.1, WP_057799906.1, WP_057798285.1, WP_057798657.1, WP_057798723.1, WP_057799661.1, WP_057799577.1